# Thiamine metabolism - Loigolactobacillus backii
KEGG pathway lbt00730
Organism: Loigolactobacillus backii (Prokaryotes > Bacteria > Bacilli > Loigolactobacillus)
The steps and any description are KEGG's general ones. This genome's genes are matched to them by orthology.
Class: Metabolism > Metabolism of cofactors and vitamins

## Thiamine salvage pathway, HMP/HET => TMP (module M00899, complete in this genome)
(1) 5-(2-Hydroxyethyl)-4-methylthiazole => 4-Methyl-5-(2-phosphooxyethyl)thiazole. ATP + 5-(2-Hydroxyethyl)-4-methylthiazole <=> ADP + 4-Methyl-5-(2-phosphooxyethyl)thiazole (R04448, EC 2.7.1.50). Catalysed by hydroxyethylthiazole kinase: AYR52_10225.
(2) New starting compound: 4-Amino-5-hydroxymethyl-2-methylpyrimidine => 4-Amino-2-methyl-5-(phosphooxymethyl)pyrimidine. ATP + 4-Amino-5-hydroxymethyl-2-methylpyrimidine <=> ADP + 4-Amino-2-methyl-5-(phosphooxymethyl)pyrimidine (R03471, EC 2.7.1.49). Catalysed by hydroxymethylpyrimidine/phosphomethylpyrimidine kinase: AYR52_10220.
(3) 4-Amino-2-methyl-5-(phosphooxymethyl)pyrimidine => 4-Amino-5-hydroxymethyl-2-methylpyrimidine diphosphate. ATP + 4-Amino-2-methyl-5-(phosphooxymethyl)pyrimidine <=> ADP + 4-Amino-5-hydroxymethyl-2-methylpyrimidine diphosphate (R04509, EC 2.7.4.7). Catalysed by hydroxymethylpyrimidine/phosphomethylpyrimidine kinase: AYR52_10220.
(4) 4-Amino-5-hydroxymethyl-2-methylpyrimidine diphosphate + 4-Methyl-5-(2-phosphooxyethyl)thiazole => Thiamin monophosphate. 4-Amino-5-hydroxymethyl-2-methylpyrimidine diphosphate + 4-Methyl-5-(2-phosphooxyethyl)thiazole <=> Diphosphate + Thiamin monophosphate (R03223, EC 2.5.1.3). Catalysed by thiamine-phosphate pyrophosphorylase: AYR52_10215.

## Further reactions
Adenylyl-[sulfur-carrier protein] => Thiocarboxy-[sulfur-carrier protein]. [Enzyme]-S-sulfanylcysteine + Adenylyl-[sulfur-carrier protein] + Reduced acceptor <=> AMP + Thiocarboxy-[sulfur-carrier protein] + [Enzyme]-cysteine + Acceptor (R07461, EC 2.8.1.4). Catalysed by tRNA uracil 4-sulfurtransferase: AYR52_05535.
4-Amino-5-hydroxymethyl-2-methylpyrimidine diphosphate + 2-(2-Carboxy-4-methylthiazol-5-yl)ethyl phosphate => Thiamin monophosphate. 4-Amino-5-hydroxymethyl-2-methylpyrimidine diphosphate + 2-(2-Carboxy-4-methylthiazol-5-yl)ethyl phosphate <=> Thiamin monophosphate + Diphosphate + CO2 (R10712, EC 2.5.1.3). Catalysed by thiamine-phosphate pyrophosphorylase: AYR52_10215.
Thiamin monophosphate => Thiamine. Thiamin monophosphate + H2O <=> Thiamine + Orthophosphate (R02135, EC 3.1.3.100). Catalysed by ribosome biogenesis GTPase / thiamine phosphate phosphatase: AYR52_03415.
Thiamine => Thiamin diphosphate. ATP + Thiamine <=> AMP + Thiamin diphosphate (R00619, EC 2.7.6.2). Catalysed by thiamine pyrophosphokinase: AYR52_03425.
Thiamin diphosphate => Thiamin monophosphate. Thiamin diphosphate + H2O <=> Thiamin monophosphate + Orthophosphate (R00615, EC 3.6.1.-). Catalysed by ribosome biogenesis GTPase / thiamine phosphate phosphatase: AYR52_03415.
Thiamin diphosphate => Thiamin triphosphate. Thiamin diphosphate + ADP <=> Thiamin triphosphate + AMP (R11319, EC 2.7.4.3). Catalysed by adenylate kinase: AYR52_07625.
[Enzyme]-cysteine + L-Cysteine => [Enzyme]-S-sulfanylcysteine. [Enzyme]-cysteine + L-Cysteine <=> [Enzyme]-S-sulfanylcysteine + L-Alanine (R07460, EC 2.8.1.7). Catalysed by cysteine desulfurase: AYR52_05330, AYR52_05540.

## Modules complete in this genome
Thiamine salvage pathway, HMP/HET => TMP (M00899)
